NAD biosynthesis in Mitsuaria 7

Genome GCF_001653795.1 (Betaproteobacteria); 8 of 9 orthologous groups present.

- NadB, Aspartate oxidase (COG0029; EC 1.4.3.16): ABE85_RS00855 (WP_067281550.1, 537 aa)
  L-aspartate + O2 = iminosuccinate + H2O2
- NadA, Quinolinate synthase (COG0379; EC 2.5.1.72): ABE85_RS00865 (WP_067269234.1, 370 aa)
  iminosuccinate + dihydroxyacetone phosphate = quinolinate + phosphate + 2 H2O + H(+)
- NadC, Nicotinate-nucleotide pyrophosphorylase (COG0157; EC 2.4.2.19): ABE85_RS22040 (WP_067279782.1, 286 aa)
  nicotinate beta-D-ribonucleotide + CO2 + diphosphate = quinolinate + 5-phospho-alpha-D-ribose 1-diphosphate + 2 H(+)
- PncB, Nicotinate phosphoribosyltransferase (COG1488; EC 6.3.4.21): ABE85_RS15355 (WP_067276302.1, 404 aa)
  5-phospho-alpha-D-ribose 1-diphosphate + nicotinate + ATP + H2O = nicotinate beta-D-ribonucleotide + ADP + phosphate + diphosphate
- NadD, Nicotinate mononucleotide adenylyltransferase (COG1057; EC 2.7.7.18): ABE85_RS00575 (WP_067269144.1, 206 aa)
  nicotinate beta-D-ribonucleotide + ATP + H(+) = deamido-NAD(+) + diphosphate
- NadE, NAD+ synthase (COG0171; EC 6.3.1.5): ABE85_RS14240 (WP_082938609.1, 701 aa)
  deamido-NAD(+) + NH4(+) + ATP = AMP + diphosphate + NAD(+) + H(+)
- PncC, Nicotinamide mononucleotide deamidase (COG1546; EC 3.5.1.42): ABE85_RS24675 (WP_067281115.1, 166 aa)
  beta-nicotinamide D-ribonucleotide + H2O = nicotinate beta-D-ribonucleotide + NH4(+)
- NadR3, Ribosylnicotinamide kinase (COG3172; EC 2.7.1.22): ABE85_RS03360 (WP_067281758.1, 230 aa)
  beta-nicotinamide D-riboside + ATP = beta-nicotinamide D-ribonucleotide + ADP + H(+)
Not found in this genome: NadR (COG1056)
